Target: Utp20
Organism: Mus musculus (translated from human by orthology)
Identifier: A0A1W2P6J9

Regulation collected from pathway and interaction resources:
Binding partners, no direction known: Ppp1r26 [HPRD, IntAct, Lit-BM-17, SPIKE; PMID 16053918, 17145710]